A KEGG organism pathway
Organism: Castellaniella ginsengisoli (Prokaryotes > Bacteria > Betaproteobacteria > Castellaniella)
Genes are placed on KEGG's reference pathway by orthology. The organism may not use every step.

## Reaction sequence 1
1. L-Glutamate => N-Acetyl-L-glutamate. Acetyl-CoA + L-Glutamate <=> CoA + N-Acetyl-L-glutamate (R00259, EC 2.3.1.1). Catalysed by glutamate N-acetyltransferase / amino-acid N-acetyltransferase: argJ (ABRZ00_06575); amino-acid N-acetyltransferase: argA (ABRZ00_10180).
2. N-Acetyl-L-glutamate => N-Acetyl-L-glutamate 5-phosphate. ATP + N-Acetyl-L-glutamate <=> ADP + N-Acetyl-L-glutamate 5-phosphate (R02649, EC 2.7.2.8). Catalysed by acetylglutamate kinase: argB (ABRZ00_03630).
3. N-Acetyl-L-glutamate 5-phosphate => N-Acetyl-L-glutamate 5-semialdehyde. N-Acetyl-L-glutamate 5-semialdehyde + Orthophosphate + NADP+ <=> N-Acetyl-L-glutamate 5-phosphate + NADPH + H+ (R03443, EC 1.2.1.38). Catalysed by N-acetyl-gamma-glutamyl-phosphate reductase: argC (ABRZ00_06745).
4. N-Acetyl-L-glutamate 5-semialdehyde => N-Acetylornithine. N-Acetylornithine + 2-Oxoglutarate <=> N-Acetyl-L-glutamate 5-semialdehyde + L-Glutamate (R02283, EC 2.6.1.11). Catalysed by acetylornithine/N-succinyldiaminopimelate aminotransferase: ABRZ00_05120.
5. N-Acetylornithine <=> L-Ornithine. N-Acetylornithine + L-Glutamate <=> L-Ornithine + N-Acetyl-L-glutamate (R02282, EC 2.3.1.35). Catalysed by glutamate N-acetyltransferase / amino-acid N-acetyltransferase: argJ.

## Reaction sequence 2
1. Carbamoyl phosphate + L-Ornithine => L-Citrulline. Carbamoyl phosphate + L-Ornithine <=> Orthophosphate + L-Citrulline (R01398, EC 2.1.3.3). Catalysed by ornithine carbamoyltransferase: argF (ABRZ00_10965).
2. L-Citrulline + L-Aspartate => N-(L-Arginino)succinate. ATP + L-Citrulline + L-Aspartate <=> AMP + Diphosphate + N-(L-Arginino)succinate (R01954, EC 6.3.4.5). Catalysed by argininosuccinate synthase: argG (ABRZ00_10945).
3. N-(L-Arginino)succinate => L-Arginine + Fumarate. N-(L-Arginino)succinate <=> Fumarate + L-Arginine (R01086, EC 4.3.2.1). Catalysed by argininosuccinate lyase: argH (ABRZ00_13465).

## Reaction sequence 3 (genes listed for only part of it)
1. Ammonia => L-Glutamine. ATP + L-Glutamate + Ammonia <=> ADP + Orthophosphate + L-Glutamine (R00253, EC 6.3.1.2). Catalysed by glutamine synthetase: glnA (ABRZ00_11885).
2. L-Glutamine => Carbamoyl phosphate. 2 ATP + L-Glutamine + HCO3- + H2O <=> 2 ADP + Orthophosphate + L-Glutamate + Carbamoyl phosphate (R00575, EC 6.3.5.5). Catalysed by carbamoyl-phosphate synthase large subunit: carB (ABRZ00_02785), ABRZ00_11700; carbamoyl-phosphate synthase small subunit: carA (ABRZ00_02790).
3. Carbamoyl phosphate => L-Citrulline. Reaction R01398 (argF), as in step 1 of reaction sequence 2.
4. L-Citrulline => N-(L-Arginino)succinate. Reaction R01954 (argG), as in step 2 of reaction sequence 2.
5. N-(L-Arginino)succinate => L-Arginine. Reaction R01086 (argH), as in step 3 of reaction sequence 2.
6. L-Arginine => CO2 + Ammonia. Reaction R13308. No gene is listed for this step.

## Further reactions
- L-Arginine => L-Ornithine + Urea. L-Arginine + H2O <=> L-Ornithine + Urea (R00551, EC 3.5.3.1). Catalysed by arginase: rocF (ABRZ00_00105).
- L-Glutamate <=> Ammonia. L-Glutamate + NAD+ + H2O <=> 2-Oxoglutarate + Ammonia + NADH + H+ (R00243, EC 1.4.1.3). Catalysed by glutamate dehydrogenase (NAD(P)+): ABRZ00_03840.
- L-Glutamate <=> Ammonia. L-Glutamate + NADP+ + H2O <=> 2-Oxoglutarate + Ammonia + NADPH + H+ (R00248, EC 1.4.1.3, 1.4.1.4). Catalysed by glutamate dehydrogenase (NAD(P)+): ABRZ00_03840; glutamate dehydrogenase (NADP+): gdhA (ABRZ00_00100).
- L-Glutamine => Ammonia. L-Glutamine + H2O <=> L-Glutamate + Ammonia (R00256, EC 6.3.5.5). Catalysed by carbamoyl-phosphate synthase large subunit: carB, ABRZ00_11700; carbamoyl-phosphate synthase small subunit: carA.

The pathway described above: Arginine biosynthesis - Castellaniella ginsengisoli
KEGG pathway cgin00220
Class: Metabolism > Amino acid metabolism

## Modules complete in this genome
- Ornithine biosynthesis, glutamate => ornithine (M00028)
- Arginine biosynthesis, ornithine => arginine (M00844)
